Protein biosynthesis > organelle machinery > mitochondrial ribosome > large ribosomal subunit proteome > component mtRPL36
Brassica napus, MapMan bin assignment (PLAZA 5.0)

Identifier: 17.7.1.1.29
Parent bin: Protein biosynthesis > organelle machinery > mitochondrial ribosome > large ribosomal subunit proteome

Genes assigned to this bin (4):
- A02p06080
- A03p09910
- BNapus_Darmor_BZH_scaffold_38p01760
- C03p11490
